A KEGG organism pathway
Organism: Lachnoclostridium sp. YL32 (Prokaryotes > Bacteria > Clostridia > Lachnoclostridium)
The steps and any description are KEGG's general ones. This genome's genes are matched to them by orthology.

[Reaction sequence 1 (genes listed for only part of it)]
(1) Malonyl-[acyl-carrier protein] => Malonyl-[acp] methyl ester. Reaction R09543. No gene is listed for this step.
(2) Malonyl-[acp] methyl ester => 3-Ketoglutaryl-[acp] methyl ester. Malonyl-[acp] methyl ester + Malonyl-[acyl-carrier protein] <=> 3-Ketoglutaryl-[acp] methyl ester + CO2 + Acyl-carrier protein (R10115, EC 2.3.1.179). Catalysed by 3-oxoacyl-[acyl-carrier-protein] synthase II: A4V08_16280.
(3) 3-Ketoglutaryl-[acp] methyl ester => 3-Hydroxyglutaryl-[acp] methyl ester. 3-Ketoglutaryl-[acp] methyl ester + NADPH + H+ <=> 3-Hydroxyglutaryl-[acp] methyl ester + NADP+ (R10116, EC 1.1.1.100). Catalysed by 3-oxoacyl-[acyl-carrier protein] reductase: A4V08_07510, A4V08_16285, A4V08_21730, A4V08_22285.
(4) 3-Hydroxyglutaryl-[acp] methyl ester => Enoylglutaryl-[acp] methyl ester. 3-Hydroxyglutaryl-[acp] methyl ester <=> Enoylglutaryl-[acp] methyl ester + H2O (R10117, EC 4.2.1.59). Catalysed by 3-hydroxyacyl-[acyl-carrier-protein] dehydratase: A4V08_16270.
(5) Enoylglutaryl-[acp] methyl ester => Glutaryl-[acp] methyl ester. Reaction R10118. No gene is listed for this step.
(6) Glutaryl-[acp] methyl ester => 3-Ketopimeloyl-[acp] methyl ester. Glutaryl-[acp] methyl ester + Malonyl-[acyl-carrier protein] <=> 3-Ketopimeloyl-[acp] methyl ester + CO2 + Acyl-carrier protein (R10119, EC 2.3.1.179). Catalysed by 3-oxoacyl-[acyl-carrier-protein] synthase II: A4V08_16280.
(7) 3-Ketopimeloyl-[acp] methyl ester => 3-Hydroxypimeloyl-[acp] methyl ester. 3-Ketopimeloyl-[acp] methyl ester + NADPH + H+ <=> 3-Hydroxypimeloyl-[acp] methyl ester + NADP+ (R10120, EC 1.1.1.100). Catalysed by 3-oxoacyl-[acyl-carrier protein] reductase: A4V08_07510, A4V08_16285, A4V08_21730, A4V08_22285.
(8) 3-Hydroxypimeloyl-[acp] methyl ester => Enoylpimeloyl-[acp] methyl ester. 3-Hydroxypimeloyl-[acp] methyl ester <=> Enoylpimeloyl-[acp] methyl ester + H2O (R10121, EC 4.2.1.59). Catalysed by 3-hydroxyacyl-[acyl-carrier-protein] dehydratase: A4V08_16270.
(9) Enoylpimeloyl-[acp] methyl ester => Pimeloyl-[acyl-carrier protein] methyl ester. Reaction R10122. No gene is listed for this step.
(10) Pimeloyl-[acyl-carrier protein] methyl ester => Pimeloyl-[acyl-carrier protein]. Reaction R09725. No gene is listed for this step.

[Further reactions]
* Dethiobiotin => Biotin. Dethiobiotin + Sulfur donor + 2 S-Adenosyl-L-methionine + 2 e- + 2 H+ <=> Biotin + 2 L-Methionine + 2 5'-Deoxyadenosine (R01078, EC 2.8.1.6). Catalysed by biotin synthase: A4V08_14835.
* Biotin => Biotinyl-5'-AMP. ATP + Biotin <=> Diphosphate + Biotinyl-5'-AMP (R01074, EC 6.3.4.15). Catalysed by BirA family transcriptional regulator, biotin operon repressor / biotin---[acetyl-CoA-carboxylase] ligase: A4V08_05390.
* Biotinyl-5'-AMP => Holo-[carboxylase]. Biotinyl-5'-AMP + Apo-[carboxylase] <=> AMP + Holo-[carboxylase] (R05145, EC 6.3.4.15). Catalysed by BirA family transcriptional regulator, biotin operon repressor / biotin---[acetyl-CoA-carboxylase] ligase: A4V08_05390.

Name of this pathway: Biotin metabolism - Lachnoclostridium sp. YL32
KEGG pathway lacy00780
Class: Metabolism > Metabolism of cofactors and vitamins
